Organism: Massilia cellulosiltytica. Proteins placed by automatic annotation (unreviewed entries).

Sub-pathway: (S)-tetrahydrodipicolinate from L-aspartate
Step 1 of 4: aspartate kinase (EC 2.7.2.4). Genes: GPY61_11710 (A0A7X3FZD7)
  L-aspartate + ATP = 4-phospho-L-aspartate + ADP [RHEA:23776]
Step 2 of 4: aspartate-semialdehyde dehydrogenase (EC 1.2.1.11). Genes: asd (GPY61_25680, A0A7X3K9R6)
  L-aspartate 4-semialdehyde + phosphate + NADP(+) = 4-phospho-L-aspartate + NADPH + H(+) [RHEA:24284]
Step 3 of 4: 4-hydroxy-tetrahydrodipicolinate synthase (EC 4.3.3.7). Genes: dapA (GPY61_25405, A0A7X3G4G8)
  L-aspartate 4-semialdehyde + pyruvate = (2S,4S)-4-hydroxy-2,3,4,5-tetrahydrodipicolinate + H2O + H(+) [RHEA:34171]
Step 4 of 4: 4-hydroxy-tetrahydrodipicolinate reductase (EC 1.17.1.8). Genes: dapB (GPY61_29660, A0A7X3G5P5)
  (S)-2,3,4,5-tetrahydrodipicolinate + NAD(+) + H2O = (2S,4S)-4-hydroxy-2,3,4,5-tetrahydrodipicolinate + NADH + H(+) [RHEA:35323]
  (S)-2,3,4,5-tetrahydrodipicolinate + NADP(+) + H2O = (2S,4S)-4-hydroxy-2,3,4,5-tetrahydrodipicolinate + NADPH + H(+) [RHEA:35331]

Sub-pathway: LL-2,6-diaminopimelate from (S)-tetrahydrodipicolinate (succinylase route)
Step 1 of 3: 2,3,4,5-tetrahydropyridine-2,6-dicarboxylate N-succinyltransferase (EC 2.3.1.117). Genes: dapD (GPY61_22985, A0A7X3G392)
  (S)-2,3,4,5-tetrahydrodipicolinate + succinyl-CoA + H2O = (S)-2-succinylamino-6-oxoheptanedioate + CoA [RHEA:17325]
Step 3 of 3: succinyl-diaminopimelate desuccinylase (EC 3.5.1.18). Genes: GPY61_07720 (A0A7X3FXK2), dapE (GPY61_22965, A0A7X3K9Y0)
  N-succinyl-(2S,6S)-2,6-diaminopimelate + H2O = (2S,6S)-2,6-diaminopimelate + succinate [RHEA:22608]

Sub-pathway: DL-2,6-diaminopimelate from LL-2,6-diaminopimelate
Step 1 of 1: diaminopimelate epimerase (EC 5.1.1.7). Genes: dapF (GPY61_02495, A0A7X3FVN2)
  (2S,6S)-2,6-diaminopimelate = meso-2,6-diaminopimelate [RHEA:15393]

Sub-pathway: L-lysine from DL-2,6-diaminopimelate
Step 1 of 1: diaminopimelate decarboxylase (EC 4.1.1.20). Genes: lysA (GPY61_01570, A0A7X3FV76)
  meso-2,6-diaminopimelate + H(+) = L-lysine + CO2 [RHEA:15101]

Pathway: L-lysine biosynthesis via DAP pathway (amino-acid biosynthesis) in Massilia cellulosiltytica.
